Pathway: Steroid biosynthesis - Burkholderia ubonensis
KEGG pathway bub00100
Organism: Burkholderia ubonensis (Prokaryotes > Bacteria > Betaproteobacteria > Burkholderia)
Derived from the reference map by orthology, which does not show that the pathway is active here.
Class: Metabolism > Lipid metabolism

Reactions:
trans,trans-Farnesyl diphosphate => Presqualene diphosphate. 2 trans,trans-Farnesyl diphosphate <=> Diphosphate + Presqualene diphosphate (R00702, EC 2.5.1.21). Catalysed by farnesyl-diphosphate farnesyltransferase: BW23_5074.
Presqualene diphosphate => Squalene. Presqualene diphosphate + NADPH + H+ <=> Diphosphate + Squalene + NADP+ (R02872, EC 2.5.1.21). Catalysed by farnesyl-diphosphate farnesyltransferase: BW23_5074.

Compounds on the reference map, across all species:
Cholesterol; trans,trans-Farnesyl diphosphate; Squalene; (S)-2,3-Epoxysqualene; 7-Dehydrocholesterol; Lathosterol; Calcidiol; Calcitriol; Ergosterol; Lanosterol; beta-Sitosterol; Campesterol; Desmosterol; Cycloartenol; Obtusifoliol; Cycloeucalenol; Cholesterol ester; Presqualene diphosphate; 5alpha-Cholest-8-en-3beta-ol; Fecosterol; 4alpha-Methylzymosterol; 7-Dehydrodesmosterol; 14-Demethyllanosterol; 24,25-Dihydrolanosterol; Zymosterol; 5alpha-Cholesta-7,24-dien-3beta-ol; Ergosta-5,7,22,24(28)-tetraen-3beta-ol; Vitamin D2; Stigmasterol; Vitamin D3; Secalciferol; Brassicasterol; Isofucosterol; 24-Methylidenecycloartanol; 4,4-Dimethyl-5alpha-cholesta-8,14,24-trien-3beta-ol; 4alpha-Methyl-5alpha-ergosta-8,14,24(28)-trien-3beta-ol; 24-Methylenelophenol; 24-Ethylidenelophenol; 4alpha-Methylfecosterol; Episterol; 5-Dehydroepisterol; 24-Methylenecholesterol; Delta7-Avenasterol; 5-Dehydroavenasterol; 4alpha-Methylzymosterol-4-carboxylate; 3-Keto-4-methylzymosterol; 4,4-Dimethyl-5alpha-cholesta-8-en-3beta-ol; Calcitetrol; 24-epi-Campesterol; 4alpha-Carboxy-5alpha-cholesta-8,24-dien-3beta-ol; 3beta-Hydroxy-4beta,14alpha-dimethyl-9beta,19-cyclo-5alpha-ergost-24(24(1))-en-4alpha-carboxylate; 3beta-Hydroxyergosta-7,24(24(1))-dien-4alpha-carboxylate; 4alpha-Carboxy-stigmasta-7,24(24(1))-dien-3beta-ol; Cycloeucalenone; Episterone; Avenastenone; Zymosterone

Related pathways:
Terpenoid backbone biosynthesis
